A KEGG organism pathway
Organism: Metabacillus rhizosphaerae (Prokaryotes > Bacteria > Bacilli > Metabacillus)
Projected from a reference pathway through KEGG orthologs, so not all of it need apply to this organism.

Reactions:
- Trinitrotoluene => 4-Hydroxylamino-2,6-dinitrotoluene. Trinitrotoluene + 2 NADPH + 2 H+ <=> 4-Hydroxylamino-2,6-dinitrotoluene + 2 NADP+ + H2O (R08014, EC 1.-.-.-). Catalysed by N-ethylmaleimide reductase: WCV66_15160.
- 2,4-Diamino-6-nitrotoluene <=> 2,4-Diamino-6-hydroxylaminotoluene (R08034, EC 1.12.99.6). Catalysed by hydrogenase large subunit: WCV66_01485; hydrogenase small subunit: WCV66_01490.
- Trinitrotoluene => 4-Hydroxylamino-2,6-dinitrotoluene. Trinitrotoluene + 2 NADH + 2 H+ <=> 4-Hydroxylamino-2,6-dinitrotoluene + 2 NAD+ + H2O (R08017, EC 1.-.-.-). Catalysed by N-ethylmaleimide reductase: WCV66_15160.
- Trinitrotoluene => 2-Hydroxylamino-4,6-dinitrotoluene. Trinitrotoluene + 2 NADH + 2 H+ <=> 2-Hydroxylamino-4,6-dinitrotoluene + 2 NAD+ + H2O (R08042, EC 1.-.-.-). Catalysed by N-ethylmaleimide reductase: WCV66_15160.

This pathway is Nitrotoluene degradation - Metabacillus rhizosphaerae.
KEGG pathway mrl00633
Class: Metabolism > Xenobiotics biodegradation and metabolism
